Peptidoglycan biosynthesis in Rhodospirillum centenum SW

Class: Cell wall biogenesis. Proteins placed by automatic annotation (unreviewed entries).

Member: D-alanine--D-alanine ligase (EC 6.3.2.4). Genes: ddlB (RC1_0609, B6IRF8)
  2 D-alanine + ATP = D-alanyl-D-alanine + ADP + phosphate + H(+) [RHEA:11224]
Member: UDP-N-acetylmuramate dehydrogenase (EC 1.3.1.98). Genes: murB (RC1_0610, B6IRG0)
  UDP-N-acetyl-alpha-D-muramate + NADP(+) = UDP-N-acetyl-3-O-(1-carboxyvinyl)-alpha-D-glucosamine + NADPH + H(+) [RHEA:12248]
Member: glutamate racemase (EC 5.1.1.3). Genes: murI (RC1_3325, B6IWL2)
  L-glutamate = D-glutamate [RHEA:12813]
Member: UDP-N-acetylmuramoyl-L-alanine--D-glutamate ligase (EC 6.3.2.9). Genes: murD (RC1_0615, B6IRG4)
  UDP-N-acetyl-alpha-D-muramoyl-L-alanine + D-glutamate + ATP = UDP-N-acetyl-alpha-D-muramoyl-L-alanyl-D-glutamate + ADP + phosphate + H(+) [RHEA:16429]
Member: UDP-N-acetylmuramoyl-L-alanyl-D-glutamate--2,6-diaminopimelate ligase (EC 6.3.2.13). Genes: murE (RC1_0618, B6IRG7)
  UDP-N-acetyl-alpha-D-muramoyl-L-alanyl-D-glutamate + meso-2,6-diaminopimelate + ATP = UDP-N-acetyl-alpha-D-muramoyl-L-alanyl-gamma-D-glutamyl-meso-2,6-diaminopimelate + ADP + phosphate + H(+) [RHEA:23676]
Member: peptidoglycan glycosyltransferase (EC 2.4.99.28). Genes: mrcA (RC1_1608, B6INB3), rodA (RC1_1964, B6ITQ7), RC1_2700 (B6IUZ3)
  [GlcNAc-(1->4)-Mur2Ac(oyl-L-Ala-gamma-D-Glu-L-Lys-D-Ala-D-Ala)](n)-di-trans,octa-cis-undecaprenyl diphosphate + beta-D-GlcNAc-(1->4)-Mur2Ac(oyl-L-Ala-gamma-D-Glu-L-Lys-D-Ala-D-Ala)-di-trans,octa-cis-undecaprenyl diphosphate = [GlcNAc-(1->4)-Mur2Ac(oyl-L-Ala-gamma-D-Glu-L-Lys-D-Ala-D-Ala)](n+1)-di-trans,octa-cis-undecaprenyl diphosphate + di-trans,octa-cis-undecaprenyl diphosphate + H(+) [RHEA:23708]
Member: UDP-N-acetylmuramoyl-tripeptide--D-alanyl-D-alanine ligase (EC 6.3.2.10). Genes: murF (RC1_0617, B6IRG6)
  D-alanyl-D-alanine + UDP-N-acetyl-alpha-D-muramoyl-L-alanyl-gamma-D-glutamyl-meso-2,6-diaminopimelate + ATP = UDP-N-acetyl-alpha-D-muramoyl-L-alanyl-gamma-D-glutamyl-meso-2,6-diaminopimeloyl-D-alanyl-D-alanine + ADP + phosphate + H(+) [RHEA:28374]
Other members. Genes: dacA (RC1_1167, B6IMK2), RC1_2426 (B6IUI5), mviN (RC1_2624, B6IUS3)
